# Protein homeostasis > ubiquitin-proteasome system > ubiquitin-fold protein deconjugation > SUMO deconjugation > protease (SPF)

Organism: Cucumis sativus
Source: MapMan bin assignment (MapMan store resource 536)

Genes assigned to this bin (2):
- csav3_2g030290
- csav3_7g006900

Identifier: 19.2.3.2.2
Parent bin: Protein homeostasis > ubiquitin-proteasome system > ubiquitin-fold protein deconjugation > SUMO deconjugation
